Organism: Cairina moschata. Proteins placed by automatic annotation (unreviewed entries).

Sub-pathway: L-homocysteine from S-adenosyl-L-homocysteine
Step 1 of 1: adenosylhomocysteinase (EC 3.13.2.1). Genes: ENSCMMG00000001957.1 (A0A8C3B9T3), ENSCMMG00000015880.1 (A0A8C3CSN2), ENSCMMG00000017314.1 (A0A8C3D0I9)
  S-adenosyl-L-homocysteine + H2O = L-homocysteine + adenosine [RHEA:21708]

Pathway: L-homocysteine biosynthesis (amino-acid biosynthesis) in Cairina moschata.
